Organism: Oryza sativa Japonica Group
Source: MapMan bin assignment (MapMan store resource 541)

Component SR-alpha (1):
- LOC4345847 (uncharacterized LOC4345847)

Component SR-beta (2):
- LOC_Os06g27870
- LOC4346082 (uncharacterized LOC4346082)

MapMan bin: Protein translocation > endoplasmic reticulum > co-translational insertion system > SRP (signal recognition particle) receptor complex
Identifier: 23.3.1.2
Parent bin: Protein translocation > endoplasmic reticulum > co-translational insertion system
Child terms with annotated genes: Protein translocation > endoplasmic reticulum > co-translational insertion system > SRP (signal recognition particle) receptor complex > component SR-alpha (1); Protein translocation > endoplasmic reticulum > co-translational insertion system > SRP (signal recognition particle) receptor complex > component SR-beta (2)
